MapMan bin: Protein modification > phosphorylation > protein aspartate phosphatase superfamily > FCP phosphatase families > subcluster E phosphatase
Species: Magnolia biondii
Database: MapMan bin assignment (PLAZA 5.0)
Identifier: 18.4.26.1.3
Parent bin: Protein modification > phosphorylation > protein aspartate phosphatase superfamily > FCP phosphatase families

Genes assigned to this bin (1):
- MBI15_g17181_MAGBIO
